A KEGG organism pathway
Organism: Pseudobacter ginsenosidimutans (Prokaryotes > Bacteria > Bacteroidota > Pseudobacter)
Derived from the reference map by orthology, which does not show that the pathway is active here.

## Interactions and regulation (reference wiring, genes placed by orthology)
Key: -> activation, -| inhibition, => induced expression, =| repressed expression, --- binding, -+- dissociation, ..> indirect effect, -/- lost interaction, ... state change.
FSB84_11365 [MMAB] -> Cob(II)alamin (binding/association)
Cobamide coenzyme --- meaB

## Genes
FSB84_08195: 5-methyltetrahydrofolate--homocysteine methyltransferase [K00548; EC 2.1.1.13]
FSB84_11365: cob(I)yrinic acid a,c-diamide adenosyltransferase [K00798; EC 2.5.1.17]
meaB (FSB84_05865): GTPase [K07588; EC 3.6.5.-]

This pathway is Cobalamin transport and metabolism - Pseudobacter ginsenosidimutans.
KEGG pathway pgo04980
Class: Organismal Systems > Digestive system
